Coenzyme F0 biosynthesis in Hoyosella subflava DQS3-9A1

Class: Cofactor biosynthesis. Proteins placed by automatic annotation (unreviewed entries).

Member: 5-amino-6-(D-ribitylamino)uracil--L-tyrosine 4-hydroxyphenyl transferase (EC 2.5.1.147); 7,8-didemethyl-8-hydroxy-5-deazariboflavin synthase (EC 4.3.1.32). Genes: fbiC (AS9A_3366, F6EPY6)
  5-amino-6-(D-ribitylamino)uracil + L-tyrosine + S-adenosyl-L-methionine = 5-amino-5-(4-hydroxybenzyl)-6-(D-ribitylimino)-5,6-dihydrouracil + 2-iminoacetate + 5'-deoxyadenosine + L-methionine + H(+) [RHEA:55200]
  5-amino-5-(4-hydroxybenzyl)-6-(D-ribitylimino)-5,6-dihydrouracil + S-adenosyl-L-methionine = 7,8-didemethyl-8-hydroxy-5-deazariboflavin + 5'-deoxyadenosine + L-methionine + NH4(+) + H(+) [RHEA:55204]
